Epstein-Barr virus infection - Ovis aries (sheep)
KEGG pathway oas05169
Organism: Ovis aries (sheep) (Eukaryotes > Animals > Mammals > Artiodactyla)
Projected from a reference pathway through KEGG orthologs, so not all of it need apply to this organism.
Class: Human Diseases > Infectious disease: viral

Epstein-Barr virus (EBV) is a gamma-herpes virus that widely infects human populations predominantly at an early age but remains mostly asymptomatic. EBV has been linked to a wide spectrum of human malignancies, including nasopharyngeal carcinoma and other hematologic cancers, like Hodgkin's lymphoma, Burkitt's lymphoma (BL), B-cell immunoblastic lymphoma in HIV patients, and posttransplant-associated lymphoproliferative diseases.  EBV has the unique ability to establish life-long latent infection in primary human B lymphocytes. During latent infection, EBV expresses a small subset of genes, including 6 nuclear antigens (EBNA-1, -2, -3A, -3B, -3C, and -LP), 3 latent membrane proteins (LMP-1, -2A, and -2B), 2 small noncoding RNAs (EBER-1 and 2). On the basis of these latent gene expression, three different latency patterns associated with the types of cancers are recognized.

## Interactions and regulation (reference wiring, genes placed by orthology)
  Key: -> activation, -| inhibition, => induced expression, =| repressed expression, --- binding, -+- dissociation, ..> indirect effect, -/- lost interaction, ... state change.
  TLR2 -> MYD88
  MYD88 -> IRAK4/IRAK1
  IRAK4/IRAK1 -> TAB1/TAB2
  NFKB1/RELA -+- NFKBIB/NFKBIA/NFKBIE
  NFKB1/RELA => TNF; IL6
  FAS -> FADD
  FADD -> CASP8
  CASP8 -> CASP3; BID
  BID -> BAX/BAK1
  BAX/BAK1 -> 101104844 [CYC] group (101104844 [CYC], 101107359 [CYC], 101110611 [CYC], 101111101 [CYC], 101113375 [CYC], 101117527 [CYC], 101118037 [CYC], 101123328 [CYC], 105602596 [CYC], 105603035 [CYC], 106990092 [CYC], 106990363 [CYC], 114108777 [CYC], 114113248 [CYC], 114115222 [CYC], 114115598 [CYC], 114115604 [CYC], 114115652 [CYC], 114117847 [CYC]) (indirect effect)
  101104844 [CYC] group -> APAF1
  APAF1 -> CASP9
  CASP9 -> CASP3
  EIF2AK2 -> FADD
  RIGI -> MAVS
  MAVS -> the complex of TRAF6 + MAP3K7/114118284 [MAP3K7] + TAB1/TAB2; TRAF3
  the complex of TRAF6 + MAP3K7/114118284 [MAP3K7] + TAB1/TAB2 -> CHUK/IKBKB/IKBKG (phosphorylation)
  CHUK/IKBKB/IKBKG phosphorylates NFKBIB/NFKBIA/NFKBIE
  TRAF3 -> the complex of TBK1 + IKBKE
  the complex of TBK1 + IKBKE -> IRF7; IRF3 (phosphorylation)
  IRF3 => IFN1 group (IFN1, 101102963 [IFNA], 101103872 [IFNA], 101105135 [IFNA], 101105632 [IFNA], 101111435 [IFNA], 105601948 [IFNA], 114112827 [IFNA], 114113084 [IFNA], 114113089 [IFNA], 114113090 [IFNA], 121818512 [IFNA]); 101103376 [IFNB] group (101103376 [IFNB], 101103623 [IFNB], 101103702 [IFNB], 114112819 [IFNB], 114112830 [IFNB], 114112835 [IFNB], 114112840 [IFNB], 114112883 [IFNB], 114113004 [IFNB], 114113016 [IFNB], 114113206 [IFNB], 121818657 [IFNB])
  IRF7 => IFN1 group; 101103376 [IFNB] group
  101102963 [IFNA] group (IFN1, 101102963 [IFNA], 101103872 [IFNA], 101105135 [IFNA], 101105632 [IFNA], 101111435 [IFNA], 105601948 [IFNA], 114112827 [IFNA], 114113084 [IFNA], 114113089 [IFNA], 114113090 [IFNA], 121818512 [IFNA], 101103376 [IFNB], 101103623 [IFNB], 101103702 [IFNB], 114112819 [IFNB], 114112830 [IFNB], 114112835 [IFNB], 114112840 [IFNB], 114112883 [IFNB], 114113004 [IFNB], 114113016 [IFNB], 114113206 [IFNB], 121818657 [IFNB]) -> IFNAR1/IFNAR2
  IFNAR1/IFNAR2 -> JAK1; TYK2
  JAK1 -> the complex of STAT1 + STAT2 + IRF9
  the complex of STAT1 + STAT2 + IRF9 => EIF2AK2; 101109915 [OAS]/101112122 [OAS]/105602911 [OAS]; IRF7; CXCL10; ISG15
  TYK2 -> the complex of STAT1 + STAT2 + IRF9
  the complex of TAP1/TAP2 + TAPBP --- the complex of PDIA3 + CALR/105609515 [CALR]/114114906 [CALR]
  the complex of PDIA3 + CALR/105609515 [CALR]/114114906 [CALR] --- OVAR group (OVAR, 101104866 [MHC1], 101105609 [MHC1], 101107641 [MHC1], 101107908 [MHC1], 101111694 [MHC1], 101112480 [MHC1], 101119545 [MHC1], 106990117 [MHC1], 114109630 [MHC1], 132658253 [MHC1])
  OVAR group --- B2M
  the complex of SIN3A + SAP30/SAP30L + CIRSR/101121654 [CIR] + NCOR2 + HDAC1/HDAC2 -| RBPJ/101111217 [RBPSUH]
  RBPJ/101111217 [RBPSUH] => CR2; HES1; FCER2; RUNX3; MYC
  USP7 -> TP53
  TP53 => CDKN1A; GADD45G/GADD45A/GADD45B; BAX; BAK1; DDB2; POLK
  TRAF3/TRAF5 -> PIK3CB group (PIK3CB, PIK3CA, PIK3CD, PIK3R2, PIK3R1, PIK3R3); MAP3K14 (indirect effect)
  MAP3K14 -> CHUK (phosphorylation)
  CHUK -> RELB/NFKB2 (phosphorylation)
  RELB/NFKB2 => FCER2; ENTPD3/ENTPD8/101107489 [ENTPD1_3_8]; CD40; CD44; ITGAL; CD58; ICAM1; VIM; TNFAIP3; BCL2
  PIK3CB group -> Phosphatidylinositol-3,4,5-trisphosphate
  Phosphatidylinositol-3,4,5-trisphosphate -> AKT1/AKT3/AKT2
  NFKB1/RELA => FCER2; ENTPD3/ENTPD8/101107489 [ENTPD1_3_8]; CD40; CD44; ITGAL; CD58; ICAM1; VIM; TNFAIP3; BCL2
  MDM2/101103187 [MDM2] -| TP53 (ubiquitination)
  TRADD -> MAP3K14 (indirect effect)
  TRADD -> the complex of TRAF6 + TAB1/TAB2 + MAP3K7/114118284 [MAP3K7]; the complex of TRAF2 + RIPK1
  the complex of TRAF2 + RIPK1 -> MAP2K3/MAP2K6
  MAP2K3/MAP2K6 -> MAPK13 group (MAPK13, MAPK14, MAPK12, MAPK11) (phosphorylation)
  MAPK13 group -> JUN (phosphorylation)
  JUN => FCER2; ENTPD3/ENTPD8/101107489 [ENTPD1_3_8]; CD40; CD44; ITGAL; CD58; ICAM1; VIM; TNFAIP3; BCL2
  MAP3K7/114118284 [MAP3K7] -> CHUK/IKBKB/IKBKG; MAP2K4/MAP2K7 (phosphorylation)
  MAP2K4/MAP2K7 -> MAPK8/MAPK10/MAPK9 (phosphorylation)
  MAPK8/MAPK10/MAPK9 -> JUN (phosphorylation)
  NEDD4 -| LYN; SYK (ubiquitination)
  SYK -> PIK3CB group
  PIK3CB group -> RAC1
  LYN -> PIK3CB group
  JAK3 -> the complex of STAT1 + STAT3
  SKP2 -| CDKN1B (ubiquitination)
  CDKN1B -| the complex of CDK4/CDK6 + CCND1/CCND2/CCND3; the complex of CDK2 + CCNA2 group (CCNA2, CCNA1, CCNE1, CCNE2)
  the complex of CDK2 + CCNA2 group phosphorylates RB1
  RB1 -+- E2F1/E2F2/E2F3
  the complex of CDK4/CDK6 + CCND1/CCND2/CCND3 phosphorylates RB1
  CDKN1A -| the complex of CDK4/CDK6 + CCND1/CCND2/CCND3; the complex of CDK2 + CCNA2 group
  SKP2 -> RB1 (ubiquitination)
  101113211 [IGH] -> LYN; SYK
  SYK -> the complex of BTK + BLNK
  SYK -> SYK (indirect effect)
  the complex of BTK + BLNK -> PLCG2
  PLCG2 -> D-myo-Inositol 1,4,5-trisphosphate
  LYN -> the complex of BTK + BLNK
  LYN -> LYN (indirect effect)

## Genes
  PIK3CB (101109759): phosphatidylinositol 4,5-bisphosphate 3-kinase catalytic subunit beta isoform [K00922; EC 2.7.1.153]
  PIK3CA (101110015): phosphatidylinositol 4,5-bisphosphate 3-kinase catalytic subunit alpha isoform [K00922; EC 2.7.1.153]
  PIK3CD (101117348): phosphatidylinositol 4,5-bisphosphate 3-kinase catalytic subunit delta isoform isoform X3 [K00922; EC 2.7.1.153]
  101107489: ectonucleoside triphosphate diphosphohydrolase 1 isoform X3 [K01510; EC 3.6.1.5]
  ENTPD3 (101114471): ectonucleoside triphosphate diphosphohydrolase 3 isoform X1 [K01510; EC 3.6.1.5]
  ENTPD8 (105612430): ectonucleoside triphosphate diphosphohydrolase 8 isoform X1 [K01510; EC 3.6.1.5]
  APAF1 (100135699): apoptotic protease-activating factor 1 isoform X2 [K02084]
  CDK4 (100144756): cyclin-dependent kinase 4 [K02089; EC 2.7.11.22]
  CDK6 (100144761): cyclin-dependent kinase 6 isoform X1 [K02091; EC 2.7.11.22]
  BAX (443059): apoptosis regulator BAX isoform X1 [K02159]
  BCL2 (101119602): apoptosis regulator Bcl-2 isoform X1 [K02161]
  CASP3 (443031): caspase-3 isoform X1 [K02187; EC 3.4.22.56]
  CDK2 (100216433): cyclin-dependent kinase 2 [K02206; EC 2.7.11.22]
  FADD (101116783): FAS-associated death domain protein [K02373]
  NFKB1 (101108228): nuclear factor NF-kappa-B p105 subunit isoform X2 [K02580]
  NFKBIB (101113618): NF-kappa-B inhibitor beta [K02581]
  PIK3R2 (101111546): phosphatidylinositol 3-kinase regulatory subunit beta isoform X2 [K02649]
  PIK3R1 (101121455): phosphatidylinositol 3-kinase regulatory subunit alpha isoform X3 [K02649]
  PIK3R3 (101123247): phosphatidylinositol 3-kinase regulatory subunit gamma isoform X1 [K02649]
  RIPK1 (101110186): receptor-interacting serine/threonine-protein kinase 1 isoform X1 [K02861; EC 2.7.11.1]
  PSMD2 (101120791): 26S proteasome non-ATPase regulatory subunit 2 [K03028]
  PSMD4 (100101235): 26S proteasome non-ATPase regulatory subunit 4 [K03029]
  PSMD14 (101108368): 26S proteasome non-ATPase regulatory subunit 14 isoform X1 [K03030]
  PSMD8 (101111572): 26S proteasome non-ATPase regulatory subunit 8 [K03031]
  PSMD1 (101122259): 26S proteasome non-ATPase regulatory subunit 1 isoform X2 [K03032]
  PSMD3 (101105833): 26S proteasome non-ATPase regulatory subunit 3 isoform X2 [K03033]
  PSMD12 (101107714): 26S proteasome non-ATPase regulatory subunit 12 [K03035]
  PSMD11 (101121105): 26S proteasome non-ATPase regulatory subunit 11 [K03036]
  PSMD6 (101119337): 26S proteasome non-ATPase regulatory subunit 6 isoform X1 [K03037]
  PSMD7 (101122881): 26S proteasome non-ATPase regulatory subunit 7 [K03038]
  PSMD13 (101104945): 26S proteasome non-ATPase regulatory subunit 13 isoform X2 [K03039]
  PSMC2 (101119977): 26S proteasome regulatory subunit 7 [K03061]
  PSMC1 (101120165): 26S proteasome regulatory subunit 4 isoform X1 [K03062]
  PSMC4 (101117608): 26S proteasome regulatory subunit 6B isoform X2 [K03063]
  PSMC6 (101116401): 26S proteasome regulatory subunit 10B isoform X2 [K03064]
  PSMC3 (101117873): 26S proteasome regulatory subunit 6A [K03065]
  PSMC5 (101104076): 26S proteasome regulatory subunit 8 [K03066]
  TNF (443540): tumor necrosis factor [K03156]
  CD40 (443232): tumor necrosis factor receptor superfamily member 5 isoform X2 [K03160]
  TRADD (101111042): tumor necrosis factor receptor type 1-associated DEATH domain protein [K03171]
  TRAF2 (101105235): TNF receptor-associated factor 2 [K03173; EC 2.3.2.27]
  TRAF3 (100036758): TNF receptor-associated factor 3 isoform X1 [K03174]
  TRAF6 (101107132): TNF receptor-associated factor 6 isoform X2 [K03175; EC 2.3.2.27]
  POLK (101109360): DNA polymerase kappa isoform X1 [K03511; EC 2.7.7.7]
  SKP2 (101109483): S-phase kinase-associated protein 2 isoform X2 [K03875]
  CR2 (443017): complement receptor type 2 [K04012]
  MYC (443447): myc proto-oncogene protein [K04377]
  FAS (100144426): tumor necrosis factor receptor superfamily member 6 precursor [K04390]
  RAC1 (100101233): ras-related C3 botulinum toxin substrate 1 [K04392]
  CASP8 (101107334): caspase-8 isoform X1 [K04398; EC 3.4.22.61]
  CASP9 (101110953): caspase-9 isoform X2 [K04399; EC 3.4.22.62]
  GADD45G (100885762): growth arrest and DNA damage-inducible protein GADD45 gamma [K04402]
  GADD45A (101115240): growth arrest and DNA damage-inducible protein GADD45 alpha [K04402]
  GADD45B (101120573): growth arrest and DNA damage-inducible protein GADD45 beta [K04402]
  TAB1 (101122943): TGF-beta-activated kinase 1 and MAP3K7-binding protein 1 [K04403]
  TAB2 (101122114): TGF-beta-activated kinase 1 and MAP3K7-binding protein 2 [K04404]
  MAP3K7 (101108056): mitogen-activated protein kinase kinase kinase 7 isoform X4 [K04427; EC 2.7.11.25]
  114118284: mitogen-activated protein kinase kinase kinase 7-like [K04427; EC 2.7.11.25]
  MAP2K4 (101115045): dual specificity mitogen-activated protein kinase kinase 4 isoform X3 [K04430; EC 2.7.12.2]
  MAP2K7 (100302082): dual specificity mitogen-activated protein kinase kinase 7 [K04431; EC 2.7.12.2]
  MAP2K3 (101122959): dual specificity mitogen-activated protein kinase kinase 3 [K04432; EC 2.7.12.2]
  MAP2K6 (101115047): dual specificity mitogen-activated protein kinase kinase 6 isoform X1 [K04433; EC 2.7.12.2]
  MAPK8 (101116201): mitogen-activated protein kinase 8 isoform X1 [K04440; EC 2.7.11.24]
  MAPK10 (101120665): mitogen-activated protein kinase 10 isoform X2 [K04440; EC 2.7.11.24]
  MAPK9 (101120826): mitogen-activated protein kinase 9 isoform X1 [K04440; EC 2.7.11.24]
  MAPK13 (100194428): mitogen-activated protein kinase 13 [K04441; EC 2.7.11.24]
  MAPK14 (100217411): mitogen-activated protein kinase 14 [K04441; EC 2.7.11.24]
  MAPK12 (101115956): mitogen-activated protein kinase 12 isoform X1 [K04441; EC 2.7.11.24]
  MAPK11 (101116223): mitogen-activated protein kinase 11 isoform X2 [K04441; EC 2.7.11.24]
  JUN (443219): transcription factor Jun [K04448]
  TP53 (443421): cellular tumor antigen p53 [K04451]
  AKT1 (100294652): RAC-alpha serine/threonine-protein kinase [K04456; EC 2.7.11.1]
  AKT3 (101118462): RAC-gamma serine/threonine-protein kinase isoform X2 [K04456; EC 2.7.11.1]
  AKT2 (101119242): RAC-beta serine/threonine-protein kinase [K04456; EC 2.7.11.1]
  MAP3K14 (101118799): mitogen-activated protein kinase kinase kinase 14 isoform X1 [K04466; EC 2.7.11.25]
  CHUK (101111143): inhibitor of nuclear factor kappa-B kinase subunit alpha isoform X1 [K04467; EC 2.7.11.10]
  NFKB2 (443119): nuclear factor NF-kappa-B p100 subunit isoform X1 [K04469]
  CCND1 (100144763): G1/S-specific cyclin-D1 [K04503]
  STAT3 (100294659): signal transducer and activator of transcription 3 isoform X10 [K04692]
  IRF9 (101116656): interferon regulatory factor 9 isoform X3 [K04693]
  BID (101117837): BH3-interacting domain death agonist isoform X2 [K04726]
  MYD88 (678682): myeloid differentiation primary response protein MyD88 [K04729]
  IRAK1 (101121405): interleukin-1 receptor-associated kinase 1 isoform X2 [K04730; EC 2.7.11.1]
  IRAK4 (100216438): interleukin-1 receptor-associated kinase 4 [K04733; EC 2.7.11.1]
  NFKBIA (780520): NF-kappa-B inhibitor alpha [K04734]
  RELA (101102191): transcription factor p65 [K04735]
  IFNAR1 (443126): interferon alpha/beta receptor 1 precursor [K05130]
  IFNAR2 (443363): interferon alpha/beta receptor 2 precursor [K05131]
  IL6 (443406): interleukin-6 precursor [K05405]
  TBK1 (101110830): serine/threonine-protein kinase TBK1 [K05410; EC 2.7.11.10]
  IRF3 (780485): interferon regulatory factor 3 [K05411]
  101102963: interferon alpha-H-like [K05414]
  101103872: interferon alpha-2-like [K05414]
  101105135: interferon alpha-H [K05414]
  101105632: interferon alpha-H-like [K05414]
  101111435: interferon alpha-H-like [K05414]
  105601948: interferon alpha-H-like [K05414]
  114112827: interferon alpha-3-like [K05414]
  114113084: interferon alpha-14-like [K05414]
  114113089: interferon alpha-2-like [K05414]
  114113090: interferon alpha-H-like [K05414]
  121818512: interferon alpha-2-like [K05414]
  IFN1 (492823): interferon alpha-1 [K05414]
  101103376: interferon beta-2-like [K05415]
  101103623: interferon beta-2 [K05415]
  101103702: interferon beta-2-like [K05415]
  114112819: interferon beta-2-like [K05415]
  114112830: interferon beta-2-like [K05415]
  114112835: interferon beta-2-like [K05415]
  114112840: interferon beta-2-like [K05415]
  114112883: interferon beta-2 [K05415]
  114113004: interferon beta-2-like [K05415]
  114113016: interferon beta-2-like [K05415]
  114113206: interferon beta-2-like [K05415]
  121818657: interferon beta-2-like [K05415]
  TAP1 (101115580): antigen peptide transporter 1 isoform X2 [K05653; EC 7.4.2.14]
  TAP2 (101109491): antigen peptide transporter 2 [K05654; EC 7.4.2.14]
  ITGAL (641296): integrin alpha-L precursor [K05718]
  LYN (100302103): tyrosine-protein kinase Lyn [K05854; EC 2.7.10.2]
  SYK (101105303): tyrosine-protein kinase SYK isoform X1 [K05855; EC 2.7.10.2]
  PLCG2 (101122126): 1-phosphatidylinositol 4,5-bisphosphate phosphodiesterase gamma-2 isoform X1 [K05859; EC 3.1.4.11]
  NFKBIE (101118312): NF-kappa-B inhibitor epsilon isoform X1 [K05872]
  RBPJ (101107196): recombining binding protein suppressor of hairless [K06053]
  101111217: recombining binding protein suppressor of hairless [K06053]
  HES1 (101106560): hairy and enhancer of split 1 [K06054]
  SNW1 (101115879): SNW domain-containing protein 1 [K06063]
  NCOR2 (101121042): nuclear receptor co-repressor 2 [K06065]
  CIRSR (101105893): CBF1 interacting corepressor [K06066]
  101121654: CBF1 interacting corepressor [K06066]
  HDAC1 (100820752): histone deacetylase 1 isoform X1 [K06067; EC 3.5.1.98]
  HDAC2 (101107708): histone deacetylase 2 [K06067; EC 3.5.1.98]
  CD44 (101113884): CD44 antigen isoform X1 [K06256]
  CD3D (443397): T-cell surface glycoprotein CD3 delta chain precursor [K06450]
  CD3E (443437): T-cell surface glycoprotein CD3 epsilon chain precursor [K06451]
  443398: T-cell surface glycoprotein CD3 gamma chain isoform X2 [K06452]
  CD247 (443436): T-cell surface glycoprotein CD3 zeta chain precursor [K06453]
  CD19 (101111510): B-lymphocyte antigen CD19 isoform X1 [K06465]
  FCER2 (101123372): low affinity immunoglobulin epsilon Fc receptor isoform X2 [K06468]
  ICAM1 (443045): intercellular adhesion molecule 1 precursor [K06490]
  CD58 (101106474): lymphocyte function-associated antigen 3 isoform X2 [K06492]
  RB1 (100144755): retinoblastoma-associated protein isoform X1 [K06618]
  E2F3 (101121809): transcription factor E2F3 isoform X1 [K06620]
  CDKN1B (100127219): cyclin-dependent kinase inhibitor 1B [K06624]
  CDKN1A (100302083): cyclin-dependent kinase inhibitor 1 [K06625]
  CCNE1 (101107124): G1/S-specific cyclin-E1 isoform X2 [K06626]
  CCNE2 (101109811): G1/S-specific cyclin-E2 isoform X1 [K06626]
  CCNA2 (100144758): cyclin-A2 [K06627]
  CCNA1 (101105579): cyclin-A1 [K06627]
  101103187: E3 ubiquitin-protein ligase Mdm2-like [K06643; EC 2.3.2.27]
  MDM2 (101104979): E3 ubiquitin-protein ligase Mdm2 isoform X1 [K06643; EC 2.3.2.27]
  ADRM1 (101112587): proteasomal ubiquitin receptor ADRM1 [K06691]
  OVAR (100171394): MHC class I antigen precursor [K06751]
  101104866: LOW QUALITY PROTEIN: BOLA class I histocompatibility antigen, alpha chain BL3-6 [K06751]
  101105609: LOW QUALITY PROTEIN: BOLA class I histocompatibility antigen, alpha chain BL3-7 [K06751]
  101107641: BOLA class I histocompatibility antigen, alpha chain BL3-7 isoform X1 [K06751]
  101107908: BOLA class I histocompatibility antigen, alpha chain BL3-7-like isoform X4 [K06751]
  101111694: LOW QUALITY PROTEIN: BOLA class I histocompatibility antigen, alpha chain BL3-7 [K06751]
  101112480: H-2 class I histocompatibility antigen, Q10 alpha chain-like isoform X2 [K06751]
  101119545: BOLA class I histocompatibility antigen, alpha chain BL3-7 [K06751]
  106990117: BOLA class I histocompatibility antigen, alpha chain BL3-7-like isoform X4 [K06751]
  114109630: BOLA class I histocompatibility antigen, alpha chain BL3-7 isoform X6 [K06751]
  132658253: BOLA class I histocompatibility antigen, alpha chain BL3-7-like [K06751]
  DYA (100144749): MHC class II antigen DY alpha precursor [K06752]
  101108696: SLA class II histocompatibility antigen, DQ haplotype D alpha chain-like [K06752]
  101108961: DLA class II histocompatibility antigen, DR-1 beta chain-like isoform X2 [K06752]
  DQA (101108962): HLA class II histocompatibility antigen, DQ alpha 2 chain precursor [K06752]
  101109219: HLA class II histocompatibility antigen, DO beta chain isoform X1 [K06752]
  101109746: HLA class II histocompatibility antigen, DM beta chain isoform X2 [K06752]
  101109747: mamu class II histocompatibility antigen, DR alpha chain-like precursor [K06752]
  101110545: HLA class II histocompatibility antigen, DO alpha chain [K06752]
  101114758: LOW QUALITY PROTEIN: DLA class II histocompatibility antigen, DR-1 beta chain [K06752]
  101115073: rano class II histocompatibility antigen, A beta chain isoform X1 [K06752]
  101116099: HLA class II histocompatibility antigen, DM alpha chain isoform X2 [K06752]
  101118514: boLa class II histocompatibility antigen, DQB*0101 beta chain isoform X2 [K06752]
  OVAR-DRB1 (101119342): DLA class II histocompatibility antigen, DR-1 beta chain-like precursor [K06752]
  101120392: boLa class II histocompatibility antigen, DQB*0101 beta chain isoform X2 [K06752]
  101113211: immunoglobulin heavy chain [K06856]
  IKBKB (780484): inhibitor of nuclear factor kappa-B kinase subunit beta isoform X2 [K07209; EC 2.7.11.10]
  IKBKG (101107332): NF-kappa-B essential modulator isoform X3 [K07210]
  IKBKE (101116923): inhibitor of nuclear factor kappa-B kinase subunit epsilon isoform X1 [K07211; EC 2.7.11.10]
  BTK (101105725): tyrosine-protein kinase BTK isoform X2 [K07370; EC 2.7.10.2]
  BLNK (101111241): B-cell linker protein isoform X2 [K07371]
  VIM (443105): vimentin [K07606]
  B2M (114108604): beta-2-microglobulin isoform X2 [K08055]
  B2M (443295): beta-2-microglobulin precursor [K08055]
  PDIA3 (100302346): protein disulfide-isomerase A3 precursor [K08056; EC 5.3.4.1]
  CALR (101104396): calreticulin [K08057]
  105609515: calreticulin-like [K08057]
  114114906: LOW QUALITY PROTEIN: calreticulin [K08057]
  TAPBP (100170652): tapasin precursor [K08058]
  101104844: cytochrome c-like [K08738]
  101107359: cytochrome c [K08738]
  101110611: cytochrome c-like [K08738]
  101111101: cytochrome c-like [K08738]
  101113375: cytochrome c-like [K08738]
  101117527: cytochrome c [K08738]
  101118037: cytochrome c-like [K08738]
  101123328: cytochrome c-like [K08738]
  105602596: cytochrome c-like [K08738]
  105603035: cytochrome c-like [K08738]
  106990092: cytochrome c [K08738]
  106990363: cytochrome c-like [K08738]
  114108777: cytochrome c [K08738]
  114113248: cytochrome c-like [K08738]
  114115222: cytochrome c [K08738]
  114115598: cytochrome c-like [K08738]
  114115604: cytochrome c-like [K08738]
  114115652: cytochrome c-like [K08738]
  114117847: cytochrome c-like [K08738]
  RELB (101113005): transcription factor RelB isoform X1 [K09253]
  RUNX3 (101119625): runt-related transcription factor 3 [K09279]
  E2F2 (105606975): transcription factor E2F2 [K09389]
  IRF7 (101103683): interferon regulatory factor 7 isoform X1 [K09447]
  TRAF5 (101119408): TNF receptor-associated factor 5 isoform X1 [K09849]
  DDB2 (101116344): DNA damage-binding protein 2 isoform X2 [K10140]
  CCND2 (100147799): G1/S-specific cyclin-D2 [K10151]
  CCND3 (100147798): G1/S-specific cyclin-D3 [K10152]
  TLR2 (554262): toll-like receptor 2 precursor [K10159]
  NEDD4 (101121425): E3 ubiquitin-protein ligase NEDD4 isoform X1 [K10591; EC 2.3.2.26]
  101114438: T-cell receptor beta chain V region [K10785]
  JAK1 (101110716): tyrosine-protein kinase JAK1 [K11217; EC 2.7.10.2]
  JAK3 (101112816): tyrosine-protein kinase JAK3 isoform X2 [K11218; EC 2.7.10.2]
  TYK2 (101117248): non-receptor tyrosine-protein kinase TYK2 [K11219; EC 2.7.10.2]
  STAT1 (100307049): signal transducer and activator of transcription 1-alpha/beta [K11220]
  STAT2 (101108211): signal transducer and activator of transcription 2 isoform X1 [K11221]
  SIN3A (101106112): paired amphipathic helix protein Sin3a [K11644]
  USP7 (101106735): ubiquitin carboxyl-terminal hydrolase 7 isoform X2 [K11838; EC 3.4.19.12]
  TNFAIP3 (101113156): tumor necrosis factor alpha-induced protein 3 isoform X2 [K11859; EC 3.4.19.12]
  ISG15 (443057): ubiquitin-like protein ISG15 [K12159]
  RIGI (101107257): antiviral innate immune response receptor RIG-I [K12646; EC 5.6.2.6]
  MAVS (101119838): mitochondrial antiviral-signaling protein isoform X1 [K12648]
  CXCL10 (442997): C-X-C motif chemokine 10 precursor [K12671]
  BAK1 (443062): bcl-2 homologous antagonist/killer [K14021]
  101109915: 2'-5'-oligoadenylate synthase 2 isoform X1 [K14216; EC 2.7.7.84]
  101112122: 2'-5'-oligoadenylate synthase 3-like isoform X2 [K14216; EC 2.7.7.84]
  105602911: 2'-5'-oligoadenylate synthase 1 [K14216; EC 2.7.7.84]
  EIF2AK2 (101121673): interferon-induced, double-stranded RNA-activated protein kinase isoform X1 [K16195; EC 2.7.11.1]
  BCL2L11 (100505402): bcl-2-like protein 11 isoform X1 [K16341]
  E2F1 (101117526): transcription factor E2F1 [K17454]
  SAP30 (101113471): histone deacetylase complex subunit SAP30 [K19202]
  SAP30L (114114901): histone deacetylase complex subunit SAP30 [K19202]
  TAPBPL (101114006): tapasin-related protein [K28445]
